UDP-alpha-D-xylose biosynthesis in Planktothrix tepida PCC 9214

Class: Nucleotide-sugar biosynthesis. Proteins placed by automatic annotation (unreviewed entries).

Other members. Genes: PL9214650381 (A0A1J1LRW1)
